Pathway: Cytoskeleton in muscle cells - Mycolicibacterium gilvum PYR-GCK
KEGG pathway mgi04820
Organism: Mycolicibacterium gilvum PYR-GCK (Prokaryotes > Bacteria > Actinomycetota > Mycolicibacterium)
Projected from a reference pathway through KEGG orthologs, so not all of it need apply to this organism.
Class: Cellular Processes > Cell motility

Genes
Mflv_3843: hypothetical protein [K06237]
Mflv_1954: enolase [K01689; EC 4.2.1.11]
